# Vesicle trafficking > post-Golgi trafficking > target membrane fusion > membrane fusion complexes > R-type SNARE longin components > YKT6-group component

Organism: Trifolium pratense
Source: MapMan bin assignment (PLAZA 5.0)

Genes assigned to this bin (1):
- TPR.G37572

Identifier: 22.3.5.1.5.2
Parent bin: Vesicle trafficking > post-Golgi trafficking > target membrane fusion > membrane fusion complexes > R-type SNARE longin components
